Organism: Alkaliphilus oremlandii OhILAs. Proteins placed by automatic annotation (unreviewed entries).

Sub-pathway: CoA from (R)-pantothenate
Step 3 of 5: phosphopantothenoylcysteine decarboxylase (EC 4.1.1.36); phosphopantothenate--cysteine ligase (CTP) (EC 6.3.2.5). Genes: coaBC (Clos_1425, A8MH82)
  N-[(R)-4-phosphopantothenoyl]-L-cysteine + H(+) = (R)-4'-phosphopantetheine + CO2 [RHEA:16793]
  (R)-4'-phosphopantothenate + L-cysteine + CTP = N-[(R)-4-phosphopantothenoyl]-L-cysteine + CMP + diphosphate + H(+) [RHEA:19397]
Step 5 of 5: dephospho-CoA kinase (EC 2.7.1.24). Genes: coaE (Clos_1207, A8MF84)
  3'-dephospho-CoA + ATP = ADP + CoA + H(+) [RHEA:18245]

Pathway: coenzyme A biosynthesis (cofactor biosynthesis) in Alkaliphilus oremlandii OhILAs.
